MapMan bin: External stimuli response > light > UV-B light > transcriptional regulator (HY5)
Species: Zoysia japonica ssp. nagirizaki
Database: MapMan bin assignment (PLAZA 5.0)
Identifier: 26.1.3.2
Parent bin: External stimuli response > light > UV-B light

Genes assigned to this bin (5):
Zjn_sc00045.1.g01150.1.am.mk, Zjn_sc00008.1.g06030.1.am.mk, Zjn_sc00069.1.g02210.1.am.mk, Zjn_sc04122.1.g00010.1.am.mk, Zjn_sc00005.1.g04760.1.sm.mkhc
